Organism: Agrobacterium tumefaciens. Proteins placed by automatic annotation (unreviewed entries).

Sub-pathway: betaine from betaine aldehyde
Step 1 of 1: betaine-aldehyde dehydrogenase (EC 1.2.1.8). Genes: betB (RU07_13945, A0A0D0KQ53)
  betaine aldehyde + NAD(+) + H2O = glycine betaine + NADH + 2 H(+) [RHEA:15305]
Step 1 of 1: betaine-aldehyde dehydrogenase (EC 1.2.1.8); choline dehydrogenase (EC 1.1.99.1). Genes: betA (RU07_13950, A0A0D0J7S2)
  betaine aldehyde + NAD(+) + H2O = glycine betaine + NADH + 2 H(+) [RHEA:15305]
  choline + A = betaine aldehyde + AH2 [RHEA:17433]

Not placed at a step:
Other members. Genes: betI (RU07_13940, A0A0D0KX72)

Pathway: betaine biosynthesis via choline pathway (amine and polyamine biosynthesis) in Agrobacterium tumefaciens.
